UDP-N-acetyl-alpha-D-glucosamine biosynthesis in Streptomyces colonosanans

Class: Nucleotide-sugar biosynthesis. Proteins placed by automatic annotation (unreviewed entries).

Sub-pathway: UDP-N-acetyl-alpha-D-glucosamine from N-acetyl-alpha-D-glucosamine 1-phosphate
Step 1 of 1: UDP-N-acetylglucosamine diphosphorylase (EC 2.7.7.23); glucosamine-1-phosphate N-acetyltransferase (EC 2.3.1.157). Genes: glmU (BIV24_00220, A0A1S2Q7U9)
  N-acetyl-alpha-D-glucosamine 1-phosphate + UTP + H(+) = UDP-N-acetyl-alpha-D-glucosamine + diphosphate [RHEA:13509]
  alpha-D-glucosamine 1-phosphate + acetyl-CoA = N-acetyl-alpha-D-glucosamine 1-phosphate + CoA + H(+) [RHEA:13725]
